Pathway: Methane metabolism - Heyndrickxia oleronia
KEGG pathway bou00680
Organism: Heyndrickxia oleronia (Prokaryotes > Bacteria > Bacilli > Heyndrickxia)
Projected from a reference pathway through KEGG orthologs, so not all of it need apply to this organism.
Class: Metabolism > Energy metabolism

Formaldehyde assimilation, ribulose monophosphate pathway (module M00345, partly present):
1) D-Ribulose 5-phosphate + Formaldehyde => D-arabino-Hex-3-ulose 6-phosphate. Reaction R05338. No gene is listed for this step.
2) D-arabino-Hex-3-ulose 6-phosphate => D-Fructose 6-phosphate. Reaction R05339. No gene is listed for this step.
3) D-Fructose 6-phosphate => D-Fructose 1,6-bisphosphate. ATP + D-Fructose 6-phosphate <=> ADP + D-Fructose 1,6-bisphosphate (R00756, EC 2.7.1.11). Catalysed by 6-phosphofructokinase 1: pfkA (I5818_08235).
4) D-Fructose 1,6-bisphosphate <=> D-Glyceraldehyde 3-phosphate. D-Fructose 1,6-bisphosphate <=> Glycerone phosphate + D-Glyceraldehyde 3-phosphate (R01068, EC 4.1.2.13). Catalysed by fructose-bisphosphate aldolase, class II: I5818_24600.

Further reactions:
  Glycine => L-Serine. 5,10-Methylenetetrahydrofolate + Glycine + H2O <=> Tetrahydrofolate + L-Serine (R00945, EC 2.1.2.1). Catalysed by glycine hydroxymethyltransferase: I5818_24500.
  2-Phospho-D-glycerate <=> Phosphoenolpyruvate. 2-Phospho-D-glycerate <=> Phosphoenolpyruvate + H2O (R00658, EC 4.2.1.11). Catalysed by enolase 1/2/3: eno (I5818_06725).
  Oxaloacetate => (S)-Malate. (S)-Malate + NAD+ <=> Oxaloacetate + NADH + H+ (R00342, EC 1.1.1.37). Catalysed by malate dehydrogenase: mdh (I5818_08260).
  (2R)-3-Sulfolactate => 3-Sulfopyruvate. (2R)-3-Sulfolactate + NAD+ <=> 3-Sulfopyruvate + NADH + H+ (R07136, EC 1.1.1.37). Catalysed by malate dehydrogenase: mdh.
  D-Fructose 1,6-bisphosphate => D-Fructose 6-phosphate. D-Fructose 1,6-bisphosphate + H2O <=> D-Fructose 6-phosphate + Orthophosphate (R00762, EC 3.1.3.11). Catalysed by fructose-1,6-bisphosphatase II: glpX (I5818_24585).
  L-Serine => 5,10-Methylenetetrahydromethanopterin. L-Serine + 5,6,7,8-Tetrahydromethanopterin <=> 5,10-Methylenetetrahydromethanopterin + Glycine + H2O (R09099, EC 2.1.2.1). Catalysed by glycine hydroxymethyltransferase: I5818_24500.
  Formaldehyde => Formate. Formaldehyde + NAD+ + H2O <=> Formate + NADH + H+ (R00604, EC 1.2.1.46). Catalysed by glutathione-independent formaldehyde dehydrogenase: fdhA (I5818_06220).
  S-(Hydroxymethyl)glutathione => S-Formylglutathione. S-(Hydroxymethyl)glutathione + NAD+ <=> S-Formylglutathione + NADH + H+ (R06983, EC 1.1.1.284). Catalysed by S-(hydroxymethyl)glutathione dehydrogenase / alcohol dehydrogenase: I5818_03255.
  Methylamine => N-Methyl-L-glutamate. Methylamine + L-Glutamate <=> Ammonia + N-Methyl-L-glutamate (R01586, EC 2.1.1.21). Catalysed by methylamine---glutamate N-methyltransferase subunit C: I5818_01995.
